Organism: Spirodela polyrhiza
Source: MapMan bin assignment (PLAZA 5.0)

Genes assigned to this bin (4):
Spipo9G0060900, Spipo23G0002400, Spipo3G0061500, Spipo5G0063300

MapMan bin: Lipid metabolism > lipid degradation > phospholipase activities > phospholipase C activities > phospholipase C (nPLC)
Identifier: 5.7.2.3.1
Parent bin: Lipid metabolism > lipid degradation > phospholipase activities > phospholipase C activities
